L-cysteine biosynthesis in Enterovibrio coralii

Class: Amino-acid biosynthesis. Proteins placed by automatic annotation (unreviewed entries).

Sub-pathway: L-cysteine from L-serine
Step 2 of 2: cysteine synthase (EC 2.5.1.47). Genes: ATN88_00450 (A0A135I729)
  O-acetyl-L-serine + hydrogen sulfide = L-cysteine + acetate [RHEA:14829]
